Carbohydrate-active enzymes of one genome, by CAZy family (locus or protein name [GenBank protein]).
Glycoside Hydrolases (GH) in 38 proteins; GlycosylTransferases (GT) in 20 proteins; Carbohydrate Esterases (CE) in 4 proteins; Carbohydrate-Binding Modules (CBM) in 3 proteins

GH2 (2): OZX67_03590 [WEV59632.1]; OZX67_08990 [WEV58905.1]
GH3 (7): OZX67_03140 [WEV59554.1]; OZX67_06810 [WEV58519.1]; OZX67_00435 [WEV59086.1]; OZX67_00770 [WEV59142.1]; OZX67_07500 [WEV58639.1]; OZX67_00430 [WEV59085.1]; OZX67_07875 [WEV58703.1]
GH5 (1): OZX67_06815 [WEV58520.1]
GH13 (5): OZX67_09025 [WEV58912.1]; OZX67_05445 [WEV58283.1]; OZX67_01535 [WEV59281.1]; OZX67_08450 [WEV58807.1]; OZX67_03405 [WEV59601.1]
GH20 (1): OZX67_06785 [WEV58515.1]
GH25+CBM13+CBM13 (1): OZX67_08740 [WEV58860.1]
GH27 (1): OZX67_01020 [WEV59188.1]
GH28+CE8 (1): OZX67_07915 [WEV58710.1]
GH30 (1): OZX67_08575 [WEV58828.1]
GH31 (2): OZX67_00765 (YicI) [WEV59141.1]; OZX67_09030 [WEV58913.1]
GH32 (2): OZX67_08875 [WEV58882.1]; OZX67_09010 [WEV58909.1]
GH38 (2): OZX67_06840 [WEV58525.1]; OZX67_06835 [WEV58524.1]
GH39 (1): OZX67_00745 [WEV59137.1]
GH42 (2): OZX67_03355 [WEV59594.1]; OZX67_07640 [WEV58663.1]
GH43+CBM91 (1): OZX67_07935 [WEV58714.1]
GH51 (1): OZX67_01045 [WEV59192.1]
GH65 (1): OZX67_01000 [WEV59184.1]
GH78 (1): OZX67_08550 [WEV58823.1]
GH112 (1): OZX67_08310 (GnpA) [WEV58780.1]
GH125 (1): OZX67_06790 [WEV58516.1]
GH136 (1): OZX67_00830 [WEV59152.1]
GH154 (1): OZX67_08610 [WEV58835.1]
GH172 (1): OZX67_00995 [WEV59183.1]
GT1 (1): OZX67_03495 [WEV59616.1]
GT2 (9): OZX67_08690 [WEV58850.1]; OZX67_02950 [WEV59520.1]; OZX67_05695 [WEV58326.1]; OZX67_08815 [WEV58871.1]; OZX67_02940 [WEV59518.1]; OZX67_08735 [WEV58859.1]; OZX67_01555 (fragment) [WEV59285.1]; OZX67_01820 [WEV59329.1]; OZX67_08705 [WEV58853.1]
GT4 (4): OZX67_06055 [WEV58391.1]; OZX67_08710 [WEV58854.1]; OZX67_04755 (GlgA) [WEV59844.1]; OZX67_05040 [WEV59891.1]
GT20 (1): OZX67_00590 [WEV59115.1]
GT28 (1): OZX67_06880 [WEV58532.1]
GT51 (2): OZX67_07770 [WEV58685.1]; OZX67_01940 [WEV59351.1]
GT111 (1): OZX67_01795 [WEV59325.1]
GTnc (1): OZX67_04090 [WEV59727.1]
CE4 (2): OZX67_01865 [WEV59338.1]; OZX67_04550 [WEV59805.1]
CE9 (1): OZX67_06765 (NagA) [WEV58511.1]
CBM50 (1): OZX67_06940 [WEV58540.1]

Name of this entry: Bifidobacterium sp. ESL0728.